GMP biosynthesis in Microvirga vignae

Class: Purine metabolism. Proteins placed by automatic annotation (unreviewed entries).

Sub-pathway: GMP from XMP (L-Gln route)
Step 1 of 1: GMP synthase (glutamine-hydrolyzing) (EC 6.3.5.2). Genes: guaA (AA309_01010, A0A0H1RQ84)
  XMP + L-glutamine + ATP + H2O = GMP + L-glutamate + AMP + diphosphate + 2 H(+) [RHEA:11680]
